Nitrotoluene degradation - Scytonema sp. HK-05
KEGG pathway scyt00633
Organism: Scytonema sp. HK-05 (Prokaryotes > Bacteria > Cyanobacteriota > Scytonema)
Derived from the reference map by orthology, which does not show that the pathway is active here.
Class: Metabolism > Xenobiotics biodegradation and metabolism

Reactions
Trinitrotoluene => 4-Hydroxylamino-2,6-dinitrotoluene. Trinitrotoluene + 2 NADPH + 2 H+ <=> 4-Hydroxylamino-2,6-dinitrotoluene + 2 NADP+ + H2O (R08014, EC 1.-.-.-). Catalysed by N-ethylmaleimide reductase: SAMD_19080, SAMD_31230, SAMD_38240.
2,4-Diamino-6-nitrotoluene <=> 2,4-Diamino-6-hydroxylaminotoluene (R08034, EC 1.12.99.6). Catalysed by uptake hydrogenase small subunit: SAMD_25830; uptake hydrogenase large subunit: SAMD_25850.
Trinitrotoluene => 4-Hydroxylamino-2,6-dinitrotoluene. Trinitrotoluene + 2 NADH + 2 H+ <=> 4-Hydroxylamino-2,6-dinitrotoluene + 2 NAD+ + H2O (R08017, EC 1.-.-.-). Catalysed by N-ethylmaleimide reductase: SAMD_19080, SAMD_31230, SAMD_38240.
Trinitrotoluene => 2-Hydroxylamino-4,6-dinitrotoluene. Trinitrotoluene + 2 NADH + 2 H+ <=> 2-Hydroxylamino-4,6-dinitrotoluene + 2 NAD+ + H2O (R08042, EC 1.-.-.-). Catalysed by N-ethylmaleimide reductase: SAMD_19080, SAMD_31230, SAMD_38240.
